(S)-3-hydroxy-3-methylglutaryl-CoA degradation in Chloropsis cyanopogon

Class: Metabolic intermediate metabolism. Proteins placed by automatic annotation (unreviewed entries).

Sub-pathway: acetoacetate from (S)-3-hydroxy-3-methylglutaryl-CoA
Step 1 of 1: hydroxymethylglutaryl-CoA lyase (EC 4.1.3.4). Genes: Hmgcl (CHLCYA_R09507, A0A852B7S2)
  (3S)-3-hydroxy-3-methylglutaryl-CoA = acetoacetate + acetyl-CoA [RHEA:24404]
